EMBL GEMs Ferrimonas kyonanensis DSM 18153: Glycerophospholipid metabolism (part 2 of 2)
Organism: Ferrimonas kyonanensis DSM 18153
196 reactions and 23 genes.
The model file names no subsystems; reactions are grouped by the subsystem or pathway that their identifiers have in BiGG, VMH, KEGG or MetaCyc, so a group may be only a fragment of its pathway.

104. Lysophospholipase L2 (2-acylglycerophosphoethanolamine, n-C18:1) (LPLIPAL2E181)
   2-Acyl-sn-glycero-3-phosphoethanolamine (n-C18:1) + H2O -> Sn-Glycero-3-phosphoethanolamine + H+ + Octadecenoate (n-C18:1)  (cytosol)
   Genes: WP_028113375.1 or WP_084144261.1

105. Lysophospholipase L2 (2-acylglycerophosphoglycerol, n-C12:0) (LPLIPAL2G120)
   2-Acyl-sn-glycero-3-phosphoglycerol (n-C12:0) + H2O -> Dodecanoate (n-C12:0) + Glycerophosphoglycerol + H+  (cytosol)
   Genes: WP_028113375.1 or WP_084144261.1

106. Glycerophosphodiester phosphodiesterase (Glycerophosphoglycerol) (GPDDA4), EC 3.1.4.46
   Glycerophosphoglycerol + H2O -> Glycerol + Glycerol 3-phosphate + H+  (cytosol)
   Genes: WP_028111619.1

107. Lysophospholipase L2 (2-acylglycerophosphoglycerol, n-C14:0) (LPLIPAL2G140)
   2-Acyl-sn-glycero-3-phosphoglycerol (n-C14:0) + H2O -> Glycerophosphoglycerol + H+ + Tetradecanoate (n-C14:0)  (cytosol)
   Genes: WP_028113375.1 or WP_084144261.1

108. Lysophospholipase L2 (2-acylglycerophosphoglycerol, n-C14:1) (LPLIPAL2G141)
   2-Acyl-sn-glycero-3-phosphoglycerol (n-C14:1) + H2O -> Glycerophosphoglycerol + H+ + Tetradecenoate (n-C14:1)  (cytosol)
   Genes: WP_028113375.1 or WP_084144261.1

109. Lysophospholipase L2 (2-acylglycerophosphoglycerol, n-C16:0) (LPLIPAL2G160)
   2-Acyl-sn-glycero-3-phosphoglycerol (n-C16:0) + H2O -> Glycerophosphoglycerol + H+ + Hexadecanoate (n-C16:0)  (cytosol)
   Genes: WP_028113375.1 or WP_084144261.1

110. Lysophospholipase L2 (2-acylglycerophosphoglycerol, n-C16:1) (LPLIPAL2G161)
   2-Acyl-sn-glycero-3-phosphoglycerol (n-C16:1) + H2O -> Glycerophosphoglycerol + H+ + Hexadecenoate (n-C16:1)  (cytosol)
   Genes: WP_028113375.1 or WP_084144261.1

111. Lysophospholipase L2 (2-acylglycerophosphoglycerol, n-C18:0) (LPLIPAL2G180)
   2-Acyl-sn-glycero-3-phosphoglycerol (n-C18:0) + H2O -> Glycerophosphoglycerol + H+ + Octadecanoate (n-C18:0)  (cytosol)
   Genes: WP_028113375.1 or WP_084144261.1

112. Lysophospholipase L2 (2-acylglycerophosphoglycerol, n-C18:1) (LPLIPAL2G181)
   2-Acyl-sn-glycero-3-phosphoglycerol (n-C18:1) + H2O -> Glycerophosphoglycerol + H+ + Octadecenoate (n-C18:1)  (cytosol)
   Genes: WP_028113375.1 or WP_084144261.1

113. Phosphatidylglycerol phosphate phosphatase (periplasm, n-C14:0) (PGPP120pp), EC 3.1.3.27
   H2O + Phosphatidylglycerophosphate (didodecanoyl, n-C12:0) -> Phosphatidylglycerol (didodecanoyl, n-C12:0) + Phosphate  (periplasm)
   Genes: WP_028113865.1

114. Cardiolipin synthase (periplasmic, n-C12:0) (CLPNS120pp)
   2 Phosphatidylglycerol (didodecanoyl, n-C12:0) <-> Cardiolipin (tetradodecanoyl, n-C12:0) + Glycerol  (periplasm)
   Genes: WP_028112402.1 or WP_035415950.1

115. Cardiolipin hydrolase (periplasm, n-C12:0) (CLPNH120pp)
   Cardiolipin (tetradodecanoyl, n-C12:0) + H2O -> H+ + 1,2-didodecanoyl-sn-glycerol 3-phosphate + Phosphatidylglycerol (didodecanoyl, n-C12:0)  (periplasm)

116. Phospholipase A1 (phosphatidate, n-C12:0) (periplasm) (PLIPA1A120pp), EC 3.1.1.32
   H2O + 1,2-didodecanoyl-sn-glycerol 3-phosphate -> 2-dodecanoyl-sn-glycerol 3-phosphate + Dodecanoate (n-C12:0)  (periplasm)
   Genes: WP_035415965.1

117. Phospholipase A2 (phosphatidate, n-C12:0) (periplasm) (PLIPA2A120pp), EC 3.1.1.4
   H2O + 1,2-didodecanoyl-sn-glycerol 3-phosphate -> 1-dodecanoyl-sn-glycerol 3-phosphate + Dodecanoate (n-C12:0) + H+  (periplasm)
   Genes: WP_035415965.1

118. Lysophospholipase L1 (2-acylglycerophosphotidate, n-C12:0) (periplasm) (LPLIPAL1A120pp), EC 3.1.1.5
   1-dodecanoyl-sn-glycerol 3-phosphate + H2O -> Dodecanoate (n-C12:0) + Glycerol 3-phosphate + H+  (periplasm)
   Genes: WP_035415835.1

119. Phospholipase A1 (phosphatidylglycerol, n-C12:0) (periplasm) (PLIPA1G120pp)
   H2O + Phosphatidylglycerol (didodecanoyl, n-C12:0) -> 2-Acyl-sn-glycero-3-phosphoglycerol (n-C12:0) + Dodecanoate (n-C12:0) + H+  (periplasm)
   Genes: WP_035415965.1

120. Phospholipase A2 (phosphatidylglycerol, n-C12:0) (periplasm) (PLIPA2G120pp)
   H2O + Phosphatidylglycerol (didodecanoyl, n-C12:0) -> 1-Acyl-sn-glycero-3-phosphoglycerol (n-C12:0) + Dodecanoate (n-C12:0) + H+  (periplasm)
   Genes: WP_035415965.1

121. Lysophospholipase L1 (2-acylglycerophosphoglycerol, n-C12:0) (periplasm) (LPLIPAL1G120pp)
   1-Acyl-sn-glycero-3-phosphoglycerol (n-C12:0) + H2O -> Dodecanoate (n-C12:0) + Glycerophosphoglycerol + H+  (periplasm)
   Genes: WP_035415835.1

122. Cardiolipin synthase (periplasmic, n-C14:0) (CLPNS140pp)
   2 Phosphatidylglycerol (ditetradecanoyl, n-C14:0) <-> Cardiolipin (tetratetradecanoyl, n-C14:0) + Glycerol  (periplasm)
   Genes: WP_028112402.1 or WP_035415950.1

123. Cardiolipin hydrolase (periplasm, n-C14:0) (CLPNH140pp)
   Cardiolipin (tetratetradecanoyl, n-C14:0) + H2O -> H+ + 1,2-ditetradecanoyl-sn-glycerol 3-phosphate + Phosphatidylglycerol (ditetradecanoyl, n-C14:0)  (periplasm)

124. Phospholipase A1 (phosphatidate, n-C14:0) (periplasm) (PLIPA1A140pp), EC 3.1.1.32
   H2O + 1,2-ditetradecanoyl-sn-glycerol 3-phosphate -> 2-tetradecanoyl-sn-glycerol 3-phosphate + Tetradecanoate (n-C14:0)  (periplasm)
   Genes: WP_035415965.1

125. Phospholipase A2 (phosphatidate, n-C14:0) (periplasm) (PLIPA2A140pp), EC 3.1.1.4
   H2O + 1,2-ditetradecanoyl-sn-glycerol 3-phosphate -> 1-tetradecanoyl-sn-glycerol 3-phosphate + H+ + Tetradecanoate (n-C14:0)  (periplasm)
   Genes: WP_035415965.1

126. Lysophospholipase L1 (2-acylglycerophosphotidate, n-C14:0) (periplasm) (LPLIPAL1A140pp), EC 3.1.1.5
   1-tetradecanoyl-sn-glycerol 3-phosphate + H2O -> Glycerol 3-phosphate + H+ + Tetradecanoate (n-C14:0)  (periplasm)
   Genes: WP_035415835.1

127. Phospholipase A1 (phosphatidylglycerol, n-C14:0) (periplasm) (PLIPA1G140pp)
   H2O + Phosphatidylglycerol (ditetradecanoyl, n-C14:0) -> 2-Acyl-sn-glycero-3-phosphoglycerol (n-C14:0) + H+ + Tetradecanoate (n-C14:0)  (periplasm)
   Genes: WP_035415965.1

128. Phospholipase A2 (phosphatidylglycerol, n-C14:0) (periplasm) (PLIPA2G140pp)
   H2O + Phosphatidylglycerol (ditetradecanoyl, n-C14:0) -> 1-Acyl-sn-glycero-3-phosphoglycerol (n-C14:0) + H+ + Tetradecanoate (n-C14:0)  (periplasm)
   Genes: WP_035415965.1

129. Lysophospholipase L1 (2-acylglycerophosphoglycerol, n-C14:0) (periplasm) (LPLIPAL1G140pp)
   1-Acyl-sn-glycero-3-phosphoglycerol (n-C14:0) + H2O -> Glycerophosphoglycerol + H+ + Tetradecanoate (n-C14:0)  (periplasm)
   Genes: WP_035415835.1

130. Cardiolipin synthase (periplasmic, n-C14:1) (CLPNS141pp)
   2 Phosphatidylglycerol (ditetradec-7-enoyl, n-C14:1) <-> Cardiolipin (tetratetradec-7-enoyl, n-C14:1) + Glycerol  (periplasm)
   Genes: WP_028112402.1 or WP_035415950.1

131. Cardiolipin hydrolase (periplasm, n-C14:1) (CLPNH141pp)
   Cardiolipin (tetratetradec-7-enoyl, n-C14:1) + H2O -> H+ + 1,2-ditetradec-7-enoyl-sn-glycerol 3-phosphate + Phosphatidylglycerol (ditetradec-7-enoyl, n-C14:1)  (periplasm)

132. Phospholipase A1 (phosphatidate, n-C14:1) (periplasm) (PLIPA1A141pp), EC 3.1.1.32
   H2O + 1,2-ditetradec-7-enoyl-sn-glycerol 3-phosphate -> 2-tetradec-7-enoyl-sn-glycerol 3-phosphate + Tetradecenoate (n-C14:1)  (periplasm)
   Genes: WP_035415965.1

133. Phospholipase A2 (phosphatidate, n-C14:1) (periplasm) (PLIPA2A141pp), EC 3.1.1.4
   H2O + 1,2-ditetradec-7-enoyl-sn-glycerol 3-phosphate -> 1-tetradec-7-enoyl-sn-glycerol 3-phosphate + H+ + Tetradecenoate (n-C14:1)  (periplasm)
   Genes: WP_035415965.1

134. Lysophospholipase L1 (2-acylglycerophosphotidate, n-C14:1) (periplasm) (LPLIPAL1A141pp), EC 3.1.1.5
   1-tetradec-7-enoyl-sn-glycerol 3-phosphate + H2O -> Glycerol 3-phosphate + H+ + Tetradecenoate (n-C14:1)  (periplasm)
   Genes: WP_035415835.1

135. Phospholipase A1 (phosphatidylglycerol, n-C14:1) (periplasm) (PLIPA1G141pp)
   H2O + Phosphatidylglycerol (ditetradec-7-enoyl, n-C14:1) -> 2-Acyl-sn-glycero-3-phosphoglycerol (n-C14:1) + H+ + Tetradecenoate (n-C14:1)  (periplasm)
   Genes: WP_035415965.1

136. Phospholipase A2 (phosphatidylglycerol, n-C14:1) (periplasm) (PLIPA2G141pp)
   H2O + Phosphatidylglycerol (ditetradec-7-enoyl, n-C14:1) -> 1-Acyl-sn-glycero-3-phosphoglycerol (n-C14:1) + H+ + Tetradecenoate (n-C14:1)  (periplasm)
   Genes: WP_035415965.1

137. Lysophospholipase L1 (2-acylglycerophosphoglycerol, n-C14:1) (periplasm) (LPLIPAL1G141pp)
   1-Acyl-sn-glycero-3-phosphoglycerol (n-C14:1) + H2O -> Glycerophosphoglycerol + H+ + Tetradecenoate (n-C14:1)  (periplasm)
   Genes: WP_035415835.1

138. Cardiolipin synthase (periplasmic, n-C16:0) (CLPNS160pp)
   2 Phosphatidylglycerol (dihexadecanoyl, n-C16:0) <-> Cardiolipin (tetrahexadecanoyl, n-C16:0) + Glycerol  (periplasm)
   Genes: WP_028112402.1 or WP_035415950.1

139. Cardiolipin hydrolase (periplasm, n-C16:0) (CLPNH160pp)
   Cardiolipin (tetrahexadecanoyl, n-C16:0) + H2O -> H+ + 1,2-dihexadecanoyl-sn-glycerol 3-phosphate + Phosphatidylglycerol (dihexadecanoyl, n-C16:0)  (periplasm)

140. Phospholipase A1 (phosphatidate, n-C16:0) (periplasm) (PLIPA1A160pp), EC 3.1.1.32
   H2O + 1,2-dihexadecanoyl-sn-glycerol 3-phosphate -> 2-hexadecanoyl-sn-glycerol 3-phosphate + Hexadecanoate (n-C16:0)  (periplasm)
   Genes: WP_035415965.1

141. Phospholipase A2 (phosphatidate, n-C16:0) (periplasm) (PLIPA2A160pp), EC 3.1.1.4
   H2O + 1,2-dihexadecanoyl-sn-glycerol 3-phosphate -> 1-hexadecanoyl-sn-glycerol 3-phosphate + H+ + Hexadecanoate (n-C16:0)  (periplasm)
   Genes: WP_035415965.1

142. Lysophospholipase L1 (2-acylglycerophosphotidate, n-C16:0) (periplasm) (LPLIPAL1A160pp), EC 3.1.1.5
   1-hexadecanoyl-sn-glycerol 3-phosphate + H2O -> Glycerol 3-phosphate + H+ + Hexadecanoate (n-C16:0)  (periplasm)
   Genes: WP_035415835.1

143. Phospholipase A1 (phosphatidylglycerol, n-C16:0) (periplasm) (PLIPA1G160pp)
   H2O + Phosphatidylglycerol (dihexadecanoyl, n-C16:0) -> 2-Acyl-sn-glycero-3-phosphoglycerol (n-C16:0) + H+ + Hexadecanoate (n-C16:0)  (periplasm)
   Genes: WP_035415965.1

144. Phospholipase A2 (phosphatidylglycerol, n-C16:0) (periplasm) (PLIPA2G160pp)
   H2O + Phosphatidylglycerol (dihexadecanoyl, n-C16:0) -> 1-Acyl-sn-glycero-3-phosphoglycerol (n-C16:0) + H+ + Hexadecanoate (n-C16:0)  (periplasm)
   Genes: WP_035415965.1

145. Lysophospholipase L1 (2-acylglycerophosphoglycerol, n-C16:0) (periplasm) (LPLIPAL1G160pp)
   1-Acyl-sn-glycero-3-phosphoglycerol (n-C16:0) + H2O -> Glycerophosphoglycerol + H+ + Hexadecanoate (n-C16:0)  (periplasm)
   Genes: WP_035415835.1

146. Cardiolipin synthase (periplasmic, n-C16:1) (CLPNS161pp)
   2 Phosphatidylglycerol (dihexadec-9-enoyl, n-C16:1) <-> Cardiolipin (tetrahexadec-9-enoyl, n-C16:1) + Glycerol  (periplasm)
   Genes: WP_028112402.1 or WP_035415950.1

147. Cardiolipin hydrolase (periplasm, n-C16:1) (CLPNH161pp)
   Cardiolipin (tetrahexadec-9-enoyl, n-C16:1) + H2O -> H+ + 1,2-dihexadec-9-enoyl-sn-glycerol 3-phosphate + Phosphatidylglycerol (dihexadec-9-enoyl, n-C16:1)  (periplasm)

148. Phospholipase A1 (phosphatidate, n-C16:1) (periplasm) (PLIPA1A161pp)
   H2O + 1,2-dihexadec-9-enoyl-sn-glycerol 3-phosphate -> 2-hexadec-9-enoyl-sn-glycerol 3-phosphate + Hexadecenoate (n-C16:1)  (periplasm)
   Genes: WP_035415965.1

149. Phospholipase A2 (phosphatidate, n-C16:1) (periplasm) (PLIPA2A161pp)
   H2O + 1,2-dihexadec-9-enoyl-sn-glycerol 3-phosphate -> 1-hexadec-9-enoyl-sn-glycerol 3-phosphate + H+ + Hexadecenoate (n-C16:1)  (periplasm)
   Genes: WP_035415965.1

150. Lysophospholipase L1 (2-acylglycerophosphotidate, n-C16:1) (periplasm) (LPLIPAL1A161pp)
   1-hexadec-9-enoyl-sn-glycerol 3-phosphate + H2O -> Glycerol 3-phosphate + H+ + Hexadecenoate (n-C16:1)  (periplasm)
   Genes: WP_035415835.1

151. Phospholipase A1 (phosphatidylglycerol, n-C16:1) (periplasm) (PLIPA1G161pp)
   H2O + Phosphatidylglycerol (dihexadec-9-enoyl, n-C16:1) -> 2-Acyl-sn-glycero-3-phosphoglycerol (n-C16:1) + H+ + Hexadecenoate (n-C16:1)  (periplasm)
   Genes: WP_035415965.1

152. Phospholipase A2 (phosphatidylglycerol, n-C16:1) (periplasm) (PLIPA2G161pp)
   H2O + Phosphatidylglycerol (dihexadec-9-enoyl, n-C16:1) -> 1-Acyl-sn-glycero-3-phosphoglycerol (n-C16:1) + H+ + Hexadecenoate (n-C16:1)  (periplasm)
   Genes: WP_035415965.1

153. Lysophospholipase L1 (2-acylglycerophosphoglycerol, n-C16:1) (periplasm) (LPLIPAL1G161pp)
   1-Acyl-sn-glycero-3-phosphoglycerol (n-C16:1) + H2O -> Glycerophosphoglycerol + H+ + Hexadecenoate (n-C16:1)  (periplasm)
   Genes: WP_035415835.1

154. Cardiolipin synthase (periplasmic, n-C18:0) (CLPNS180pp)
   2 Phosphatidylglycerol (dioctadecanoyl, n-C18:0) <-> Cardiolipin (tetraoctadecanoyl, n-C18:0) + Glycerol  (periplasm)
   Genes: WP_028112402.1 or WP_035415950.1

155. Cardiolipin hydrolase (periplasm, n-C18:0) (CLPNH180pp)
   Cardiolipin (tetraoctadecanoyl, n-C18:0) + H2O -> H+ + 1,2-dioctadecanoyl-sn-glycerol 3-phosphate + Phosphatidylglycerol (dioctadecanoyl, n-C18:0)  (periplasm)

156. Phospholipase A1 (phosphatidate, n-C18:0) (periplasm) (PLIPA1A180pp), EC 3.1.1.32
   H2O + 1,2-dioctadecanoyl-sn-glycerol 3-phosphate -> 2-octadecanoyl-sn-glycerol 3-phosphate + Octadecanoate (n-C18:0)  (periplasm)
   Genes: WP_035415965.1

157. Phospholipase A2 (phosphatidate, n-C18:0) (periplasm) (PLIPA2A180pp), EC 3.1.1.4
   H2O + 1,2-dioctadecanoyl-sn-glycerol 3-phosphate -> 1-octadecanoyl-sn-glycerol 3-phosphate + H+ + Octadecanoate (n-C18:0)  (periplasm)
   Genes: WP_035415965.1

158. Lysophospholipase L1 (2-acylglycerophosphotidate, n-C18:0) (periplasm) (LPLIPAL1A180pp), EC 3.1.1.5
   1-octadecanoyl-sn-glycerol 3-phosphate + H2O -> Glycerol 3-phosphate + H+ + Octadecanoate (n-C18:0)  (periplasm)
   Genes: WP_035415835.1

159. Phospholipase A1 (phosphatidylglycerol, n-C18:0) (periplasm) (PLIPA1G180pp)
   H2O + Phosphatidylglycerol (dioctadecanoyl, n-C18:0) -> 2-Acyl-sn-glycero-3-phosphoglycerol (n-C18:0) + H+ + Octadecanoate (n-C18:0)  (periplasm)
   Genes: WP_035415965.1

160. Phospholipase A2 (phosphatidylglycerol, n-C18:0) (periplasm) (PLIPA2G180pp)
   H2O + Phosphatidylglycerol (dioctadecanoyl, n-C18:0) -> 1-Acyl-sn-glycero-3-phosphoglycerol (n-C18:0) + H+ + Octadecanoate (n-C18:0)  (periplasm)
   Genes: WP_035415965.1

161. Lysophospholipase L1 (2-acylglycerophosphoglycerol, n-C18:0) (periplasm) (LPLIPAL1G180pp)
   1-Acyl-sn-glycero-3-phosphoglycerol (n-C18:0) + H2O -> Glycerophosphoglycerol + H+ + Octadecanoate (n-C18:0)  (periplasm)
   Genes: WP_035415835.1

162. Cardiolipin synthase (periplasmic, n-C18:1) (CLPNS181pp)
   2 Phosphatidylglycerol (dioctadec-11-enoyl, n-C18:1) <-> Cardiolipin (tetraoctadec-11-enoyl, n-C18:1) + Glycerol  (periplasm)
   Genes: WP_028112402.1 or WP_035415950.1

163. Cardiolipin hydrolase (periplasm, n-C18:1) (CLPNH181pp)
   Cardiolipin (tetraoctadec-11-enoyl, n-C18:1) + H2O -> H+ + 1,2-dioctadec-11-enoyl-sn-glycerol 3-phosphate + Phosphatidylglycerol (dioctadec-11-enoyl, n-C18:1)  (periplasm)

164. Phospholipase A1 (phosphatidate, n-C18:1) (periplasm) (PLIPA1A181pp)
   H2O + 1,2-dioctadec-11-enoyl-sn-glycerol 3-phosphate -> 2-octadec-11-enoyl-sn-glycerol 3-phosphate + Octadecenoate (n-C18:1)  (periplasm)
   Genes: WP_035415965.1

165. Phospholipase A2 (phosphatidate, n-C18:1) (periplasm) (PLIPA2A181pp)
   H2O + 1,2-dioctadec-11-enoyl-sn-glycerol 3-phosphate -> 1-octadec-11-enoyl-sn-glycerol 3-phosphate + H+ + Octadecenoate (n-C18:1)  (periplasm)
   Genes: WP_035415965.1

166. Lysophospholipase L1 (2-acylglycerophosphotidate, n-C18:1) (periplasm) (LPLIPAL1A181pp)
   1-octadec-11-enoyl-sn-glycerol 3-phosphate + H2O -> Glycerol 3-phosphate + H+ + Octadecenoate (n-C18:1)  (periplasm)
   Genes: WP_035415835.1

167. Phospholipase A1 (phosphatidylglycerol, n-C18:1) (periplasm) (PLIPA1G181pp)
   H2O + Phosphatidylglycerol (dioctadec-11-enoyl, n-C18:1) -> 2-Acyl-sn-glycero-3-phosphoglycerol (n-C18:1) + H+ + Octadecenoate (n-C18:1)  (periplasm)
   Genes: WP_035415965.1

168. Phospholipase A2 (phosphatidylglycerol, n-C18:1) (periplasm) (PLIPA2G181pp)
   H2O + Phosphatidylglycerol (dioctadec-11-enoyl, n-C18:1) -> 1-Acyl-sn-glycero-3-phosphoglycerol (n-C18:1) + H+ + Octadecenoate (n-C18:1)  (periplasm)
   Genes: WP_035415965.1

169. Lysophospholipase L1 (2-acylglycerophosphoglycerol, n-C18:1) (periplasm) (LPLIPAL1G181pp)
   1-Acyl-sn-glycero-3-phosphoglycerol (n-C18:1) + H2O -> Glycerophosphoglycerol + H+ + Octadecenoate (n-C18:1)  (periplasm)
   Genes: WP_035415835.1

170. Phosphatidylglycerol phosphate phosphatase (periplasm, n-C14:0) (PGPP140pp)
   H2O + Phosphatidylglycerophosphate (ditetradecanoyl, n-C14:0) -> Phosphatidylglycerol (ditetradecanoyl, n-C14:0) + Phosphate  (periplasm)
   Genes: WP_028113865.1

171. Phosphatidylglycerol phosphate phosphatase (periplasm, n-C14:1) (PGPP141pp)
   H2O + Phosphatidylglycerophosphate (ditetradec-7-enoyl, n-C14:1) -> Phosphatidylglycerol (ditetradec-7-enoyl, n-C14:1) + Phosphate  (periplasm)
   Genes: WP_028113865.1

172. Phosphatidylglycerol phosphate phosphatase (periplasm, n-C16:0) (PGPP160pp), EC 3.1.3.27
   H2O + Phosphatidylglycerophosphate (dihexadecanoyl, n-C16:0) -> Phosphatidylglycerol (dihexadecanoyl, n-C16:0) + Phosphate  (periplasm)
   Genes: WP_028113865.1

173. Phosphatidylglycerol phosphate phosphatase (periplasm, n-C16:1) (PGPP161pp), EC 3.1.3.27
   H2O + Phosphatidylglycerophosphate (dihexadec-9-enoyl, n-C16:1) -> Phosphatidylglycerol (dihexadec-9-enoyl, n-C16:1) + Phosphate  (periplasm)
   Genes: WP_028113865.1

174. Phosphatidylglycerol phosphate phosphatase (periplasm, n-C18:0) (PGPP180pp), EC 3.1.3.27
   H2O + Phosphatidylglycerophosphate (dioctadecanoyl, n-C18:0) -> Phosphatidylglycerol (dioctadecanoyl, n-C18:0) + Phosphate  (periplasm)
   Genes: WP_028113865.1

175. Phosphatidylglycerol phosphate phosphatase (periplasm, n-C18:1) (PGPP181pp), EC 3.1.3.27
   H2O + Phosphatidylglycerophosphate (dioctadec-11-enoyl, n-C18:1) -> Phosphatidylglycerol (dioctadec-11-enoyl, n-C18:1) + Phosphate  (periplasm)
   Genes: WP_028113865.1

176. Phospholipase A1 (phosphatidylethanolamine, n-C12:0) (periplasm) (PLIPA1E120pp)
   H2O + Phosphatidylethanolamine (didodecanoyl, n-C12:0) -> 2-Acyl-sn-glycero-3-phosphoethanolamine (n-C12:0) + Dodecanoate (n-C12:0) + H+  (periplasm)
   Genes: WP_035415965.1

177. Phospholipase A1 (phosphatidylethanolamine, n-C14:0) (periplasm) (PLIPA1E140pp)
   H2O + Phosphatidylethanolamine (ditetradecanoyl, n-C14:0) -> 2-Acyl-sn-glycero-3-phosphoethanolamine (n-C14:0) + H+ + Tetradecanoate (n-C14:0)  (periplasm)
   Genes: WP_035415965.1

178. Phospholipase A1 (phosphatidylethanolamine, n-C14:1) (periplasm) (PLIPA1E141pp)
   H2O + Phosphatidylethanolamine (ditetradec-7-enoyl, n-C14:1) -> 2-Acyl-sn-glycero-3-phosphoethanolamine (n-C14:1) + H+ + Tetradecenoate (n-C14:1)  (periplasm)
   Genes: WP_035415965.1

179. Phospholipase A1 (phosphatidylethanolamine, n-C16:0) (periplasm) (PLIPA1E160pp), EC 3.1.1.32
   H2O + Phosphatidylethanolamine (dihexadecanoyl, n-C16:0) -> 2-Acyl-sn-glycero-3-phosphoethanolamine (n-C16:0) + H+ + Hexadecanoate (n-C16:0)  (periplasm)
   Genes: WP_035415965.1

180. Phospholipase A1 (phosphatidylethanolamine, n-C16:1) (periplasm) (PLIPA1E161pp)
   H2O + Phosphatidylethanolamine (dihexadec-9enoyl, n-C16:1) -> 2-Acyl-sn-glycero-3-phosphoethanolamine (n-C16:1) + H+ + Hexadecenoate (n-C16:1)  (periplasm)
   Genes: WP_035415965.1

181. Phospholipase A1 (phosphatidylethanolamine, n-C18:0) (periplasm) (PLIPA1E180pp), EC 3.1.1.32
   H2O + Phosphatidylethanolamine (dioctadecanoyl, n-C18:0) -> 2-Acyl-sn-glycero-3-phosphoethanolamine (n-C18:0) + H+ + Octadecanoate (n-C18:0)  (periplasm)
   Genes: WP_035415965.1

182. Phospholipase A1 (phosphatidylethanolamine, n-C18:1) (periplasm) (PLIPA1E181pp)
   H2O + Phosphatidylethanolamine (dioctadec-11-enoyl, n-C18:1) -> 2-Acyl-sn-glycero-3-phosphoethanolamine (n-C18:1) + H+ + Octadecenoate (n-C18:1)  (periplasm)
   Genes: WP_035415965.1

183. Phospholipase A2 (phosphatidylethanolamine, n-C12:0) (periplasm) (PLIPA2E120pp)
   H2O + Phosphatidylethanolamine (didodecanoyl, n-C12:0) -> 1-Acyl-sn-glycero-3-phosphoethanolamine (n-C12:0) + Dodecanoate (n-C12:0) + H+  (periplasm)
   Genes: WP_035415965.1

184. Lysophospholipase L1 (2-acylglycerophosphoethanolamine, n-C12:0) (periplasm) (LPLIPAL1E120pp)
   1-Acyl-sn-glycero-3-phosphoethanolamine (n-C12:0) + H2O -> Dodecanoate (n-C12:0) + Sn-Glycero-3-phosphoethanolamine + H+  (periplasm)
   Genes: WP_035415835.1

185. Phospholipase A2 (phosphatidylethanolamine, n-C14:0) (periplasm) (PLIPA2E140pp)
   H2O + Phosphatidylethanolamine (ditetradecanoyl, n-C14:0) -> 1-Acyl-sn-glycero-3-phosphoethanolamine (n-C14:0) + H+ + Tetradecanoate (n-C14:0)  (periplasm)
   Genes: WP_035415965.1

186. Lysophospholipase L1 (2-acylglycerophosphoethanolamine, n-C14:0) (periplasm) (LPLIPAL1E140pp)
   1-Acyl-sn-glycero-3-phosphoethanolamine (n-C14:0) + H2O -> Sn-Glycero-3-phosphoethanolamine + H+ + Tetradecanoate (n-C14:0)  (periplasm)
   Genes: WP_035415835.1

187. Phospholipase A2 (phosphatidylethanolamine, n-C14:1) (periplasm) (PLIPA2E141pp)
   H2O + Phosphatidylethanolamine (ditetradec-7-enoyl, n-C14:1) -> 1-Acyl-sn-glycero-3-phosphoethanolamine (n-C14:1) + H+ + Tetradecenoate (n-C14:1)  (periplasm)
   Genes: WP_035415965.1

188. Lysophospholipase L1 (2-acylglycerophosphoethanolamine, n-C14:1) (periplasm) (LPLIPAL1E141pp)
   1-Acyl-sn-glycero-3-phosphoethanolamine (n-C14:1) + H2O -> Sn-Glycero-3-phosphoethanolamine + H+ + Tetradecenoate (n-C14:1)  (periplasm)
   Genes: WP_035415835.1

189. Phospholipase A2 (phosphatidylethanolamine, n-C16:0) (periplasm) (PLIPA2E160pp)
   H2O + Phosphatidylethanolamine (dihexadecanoyl, n-C16:0) -> 1-Acyl-sn-glycero-3-phosphoethanolamine (n-C16:0) + H+ + Hexadecanoate (n-C16:0)  (periplasm)
   Genes: WP_035415965.1

190. Lysophospholipase L1 (2-acylglycerophosphoethanolamine, n-C16:0) (periplasm) (LPLIPAL1E160pp)
   1-Acyl-sn-glycero-3-phosphoethanolamine (n-C16:0) + H2O -> Sn-Glycero-3-phosphoethanolamine + H+ + Hexadecanoate (n-C16:0)  (periplasm)
   Genes: WP_035415835.1

191. Phospholipase A2 (phosphatidylethanolamine, n-C16:1) (periplasm) (PLIPA2E161pp)
   H2O + Phosphatidylethanolamine (dihexadec-9enoyl, n-C16:1) -> 1-Acyl-sn-glycero-3-phosphoethanolamine (n-C16:1) + H+ + Hexadecenoate (n-C16:1)  (periplasm)
   Genes: WP_035415965.1

192. Lysophospholipase L1 (2-acylglycerophosphoethanolamine, n-C16:1) (periplasm) (LPLIPAL1E161pp)
   1-Acyl-sn-glycero-3-phosphoethanolamine (n-C16:1) + H2O -> Sn-Glycero-3-phosphoethanolamine + H+ + Hexadecenoate (n-C16:1)  (periplasm)
   Genes: WP_035415835.1

193. Phospholipase A2 (phosphatidylethanolamine, n-C18:0) (periplasm) (PLIPA2E180pp)
   H2O + Phosphatidylethanolamine (dioctadecanoyl, n-C18:0) -> 1-Acyl-sn-glycero-3-phosphoethanolamine (n-C18:0) + H+ + Octadecanoate (n-C18:0)  (periplasm)
   Genes: WP_035415965.1

194. Lysophospholipase L1 (2-acylglycerophosphoethanolamine, n-C18:0) (periplasm) (LPLIPAL1E180pp)
   1-Acyl-sn-glycero-3-phosphoethanolamine (n-C18:0) + H2O -> Sn-Glycero-3-phosphoethanolamine + H+ + Octadecanoate (n-C18:0)  (periplasm)
   Genes: WP_035415835.1

195. Phospholipase A2 (phosphatidylethanolamine, n-C18:1) (periplasm) (PLIPA2E181pp)
   H2O + Phosphatidylethanolamine (dioctadec-11-enoyl, n-C18:1) -> 1-Acyl-sn-glycero-3-phosphoethanolamine (n-C18:1) + H+ + Octadecenoate (n-C18:1)  (periplasm)
   Genes: WP_035415965.1

196. Lysophospholipase L1 (2-acylglycerophosphoethanolamine, n-C18:1) (periplasm) (LPLIPAL1E181pp)
   1-Acyl-sn-glycero-3-phosphoethanolamine (n-C18:1) + H2O -> Sn-Glycero-3-phosphoethanolamine + H+ + Octadecenoate (n-C18:1)  (periplasm)
   Genes: WP_035415835.1